MapMan bin: Vesicle trafficking > post-Golgi trafficking > vesicle tethering > TRAPP-III-complex-specific components > component TRAPPC8/TRS85
Species: Oryza sativa ssp. japonica
Database: MapMan bin assignment (PLAZA 5.0)
Identifier: 22.3.4.7.1
Parent bin: Vesicle trafficking > post-Golgi trafficking > vesicle tethering > TRAPP-III-complex-specific components

Genes assigned to this bin (1):
- LOC4334355 (uncharacterized LOC4334355)
